Gut microbiome atlas model msp_0177: Reactions with no subsystem (part 2 of 2)
Organism: unclassified Lachnoclostridium (metagenomic species pangenome msp_0177)
353 reactions.

177. ATP:L-methione S-adenosyltransferase, EC 2.5.1.6
   H2O + ATP + Selenomethionine <=> Phosphate + PPi + Se-Adenosylselenomethionine  (cytosol)

178. dTDP-6-deoxy-L-mannose:NADP+ 4-oxidoreductase, EC 1.1.1.133
   NADPH + H+ + GDP-4-oxo-L-rhamnose => NADP + GDP-L-rhamnose  (cytosol)

179. rxn03282, EC 1.1.1.1
   NAD + 5beta-Cholestane-3alpha,7alpha,26-triol <=> NADH + H+ + 3alpha,7alpha-Dihydroxy-5beta-cholestan-26-al  (cytosol)

180. Se-Adenosylselenohomocysteine hydrolase, EC 3.3.1.1
   H2O + Se-Adenosylselenohomocysteine <=> Adenosine + Selenohomocysteine  (cytosol)

181. Bilirubin beta-diglucuronide glucuronosohydrolase, EC 3.2.1.31
   2 H2O + 4 H+ + Bilirubin-bisglucuronoside => 2 Glucuronate + D-Urobilinogen  (cytosol)

182. Bilirubin beta-diglucuronide glucuronosohydrolase, EC 1.-.-.-, 3.2.1.31
   2 H2O + 6 H+ + Bilirubin-bisglucuronoside + Donor <=> 2 Glucuronate + D-Urobilinogen + Oxidized donor  (cytosol)

183. Undecaprenyl-diphospho-N-acetylmuramoyl-(N-acetylglucosamine)-, EC 6.3.1.2
   ATP + NH3 + Undecaprenyl-diphospho-N-acetylmuramoyl--N-acetylglucosamine-L-ala-D-glu-meso-2-6-diaminopimeloyl-D-ala-D-ala => ADP + Phosphate + H+ + Undecaprenyl-diphospho-N-acetylmuramoyl-(N-acetylglucosamine)-L-alanyl-D-glutaminyl-meso-2,6-diaminopimeloyl-D-alanyl-D-alanine  (cytosol)

184. Gal-beta1->3GalNAc-beta1->4Gal-beta1->4Glc-beta1->1'Cer, EC 3.2.1.23
   H2O + GA1 => Galactose + GA2  (cytosol)

185. beta-D-Galactosyl-1,4-beta-D-glucosylceramide, EC 3.2.1.52
   H2O + GA2 => N-Acetyl-D-chondrosamine + LacCer  (cytosol)

186. rxn03548, EC 1.1.1.1
   trans-3-Chloro-2-propene-1-ol => 2 H+ + 3-Chloroallyl aldehyde  (cytosol)

187. rxn03549, EC 1.1.1.1
   cis-3-Chloro-2-propene-1-ol => 2 H+ + 3-Chloroallyl aldehyde  (cytosol)

188. trans-hexaprenyltranstransferase, EC 2.5.1.30
   Isopentenyldiphosphate + all-trans-Hexaprenyl diphosphate => PPi + all-trans-Heptaprenyl diphosphate  (cytosol)

189. ATP:5-dehydro-2-deoxy-D-gluconate 6-phosphotransferase, EC 2.7.1.92
   ATP + DKH <=> ADP + DKHP  (cytosol)

190. S-adenosyl-L-methionine:(E)-prop-1-ene-1,2,3-tricarboxylate, EC 2.1.1.144
   S-Adenosyl-L-methionine + trans-Aconitate => S-Adenosyl-homocysteine + (E)-3-(Methoxycarbonyl)pent-2-enedioate  (cytosol)

191. L-iditol:NAD+ 2-oxidoreductase, EC 1.1.1.14
   NADH + H+ + L-Sorbose => NAD + L-Iditol  (cytosol)

192. CoA:NADP+ oxidoreductase, EC 1.8.1.14
   NADPH + H+ + CoA-disulfide => NADP + 2 CoA  (cytosol)

193. di-trans,poly-cis-decaprenyl-diphosphate:isopentenyl-diphosphate, EC 2.5.1.31
   Isopentenyldiphosphate + all trans Decaprenyl diphosphate => PPi + Bactoprenyl diphosphate  (cytosol)

194. murein polymerizing transglycosylase 2 (three linked units)
   Undecaprenyl-diphospho-N-acetylmuramoyl--N-acetylglucosamine-L-ala-D-glu-meso-2-6-diaminopimeloyl-D-ala-D-ala + two linked disacharide pentapeptide murein units (uncrosslinked, middle of chain) <=> Bactoprenyl diphosphate + three linked disacharide pentapeptide murein units (uncrosslinked, middle of chain)  (cytosol)

195. murein crosslinking transpeptidase 1A:(A2pm->D-ala) (periplasm)
   three linked disacharide pentapeptide murein units (uncrosslinked, middle of chain) <=> 2 D-Alanine + three disacharide linked murein units (pentapeptide crosslinked tetrapeptide (A2pm->D-ala) tetrapeptide corsslinked tetrapeptide (A2pm->D-ala)) (middle of chain)  (cytosol)

196. murein D,D-carboxypeptidase (murein5px4p) (periplasm), EC 3.4.16.4
   H2O + two disacharide linked murein units, pentapeptide crosslinked tetrapeptide (A2pm->D-ala) (middle of chain) <=> D-Alanine + two disacharide linked murein units, tetrapeptide corsslinked tetrapeptide (A2pm->D-ala) (middle of chain)  (cytosol)

197. murein D,D-carboxypeptidase (murein5px4px4p) (periplasm), EC 3.4.16.4
   H2O + three disacharide linked murein units (pentapeptide crosslinked tetrapeptide (A2pm->D-ala) tetrapeptide corsslinked tetrapeptide (A2pm->D-ala)) (middle of chain) <=> D-Alanine + three disacharide linked murein units (tetrapeptide crosslinked tetrapeptide (A2pm->D-ala) & tetrapeptide corsslinked tetrapeptide (A2pm->D-ala)) (middle of chain)  (cytosol)

198. murein D,D-carboxypeptidase (murein5p5p) (periplasm), EC 3.4.16.4
   H2O + two linked disacharide pentapeptide murein units (uncrosslinked, middle of chain) <=> D-Alanine + two linked disacharide pentapeptide and tetrapeptide murein units (uncrosslinked, middle of chain)  (cytosol)

199. murein D,D-carboxypeptidase (murein5p4p) (periplasm), EC 3.4.16.4
   H2O + two linked disacharide pentapeptide and tetrapeptide murein units (uncrosslinked, middle of chain) <=> D-Alanine + two linked disacharide tetrapeptide murein units (uncrosslinked, middle of chain)  (cytosol)

200. murein D,D-carboxypeptidase (murein5p3p) (periplasm), EC 3.4.16.4
   H2O + two linked disacharide pentapeptide and tripeptide murein units (uncrosslinked, middle of chain) <=> D-Alanine + two linked disacharide tetrapeptide and tripeptide murein units (uncrosslinked, middle of chain)  (cytosol)

201. murein L,D-carboxypeptidase (murein4p4p) (periplasm), EC 3.4.17.13
   H2O + two linked disacharide tetrapeptide murein units (uncrosslinked, middle of chain) <=> D-Alanine + two linked disacharide tetrapeptide and tripeptide murein units (uncrosslinked, middle of chain)  (cytosol)

202. murein L,D-carboxypeptidase (murein4p3p) (periplasm), EC 3.4.17.13
   H2O + two linked disacharide tetrapeptide and tripeptide murein units (uncrosslinked, middle of chain) <=> D-Alanine + two linked disacharide tripeptide murein units (uncrosslinked, middle of chain)  (cytosol)

203. murein D,D-endopeptidase (murein5px4p) (periplasm)
   H2O + two disacharide linked murein units, pentapeptide crosslinked tetrapeptide (A2pm->D-ala) (middle of chain) <=> two linked disacharide pentapeptide and tetrapeptide murein units (uncrosslinked, middle of chain)  (cytosol)

204. 5'-ribonucleotide phosphohydrolase, EC 3.1.3.5
   H2O + 5'-Ribonucleotide => Phosphate + H+ + Ribonucleoside  (cytosol)

205. FACOAL140(ISO), EC 6.2.1.3
   ATP + CoA + H+ + fa1 => PPi + AMP + fa1coa  (cytosol)

206. FACOAL150(anteiso), EC 6.2.1.3
   ATP + CoA + H+ + fa4 => PPi + AMP + fa4coa  (cytosol)

207. FACOAL150(ISO), EC 6.2.1.3
   ATP + CoA + H+ + fa3 => PPi + AMP + fa3coa  (cytosol)

208. FACOAL160(ISO), EC 6.2.1.3
   ATP + CoA + H+ + fa6 => PPi + AMP + fa6coa  (cytosol)

209. FACOAL170(anteiso), EC 6.2.1.3
   ATP + CoA + H+ + fa12 => PPi + AMP + fa12coa  (cytosol)

210. FACOAL170(ISO), EC 6.2.1.3
   ATP + CoA + H+ + fa11 => PPi + AMP + fa11coa  (cytosol)

211. Chloride:hydrogen-peroxide oxidoreductase, EC 1.11.1.10
   H2O2 + 2 Cl- + 2 RH <=> 2 H2O + 2 RCl  (cytosol)

212. Dinucleotide nucleotidohydrolase, EC 3.6.1.9
   H2O + Dinucleotide => 2 Mononucleotide  (cytosol)

213. rxn05778, EC 1.4.1.1, 1.4.1.2, 1.4.1.3, 1.4.1.4, 1.4.1.5, 1.4.1.7, 1.4.1.8, 1.4.1.9, 1.4.1.10, 1.4.1.12, 1.4.1.15, 1.4.1.19, 1.4.1.20
   NADH + NH3 + 2-Oxo acid => H2O + NAD + alpha-Amino acid  (cytosol)

214. rxn05779, EC 1.4.1.1, 1.4.1.2, 1.4.1.3, 1.4.1.4, 1.4.1.5, 1.4.1.7, 1.4.1.8, 1.4.1.9, 1.4.1.10, 1.4.1.12, 1.4.1.15, 1.4.1.19, 1.4.1.20
   NADPH + NH3 + 2-Oxo acid => H2O + NADP + alpha-Amino acid  (cytosol)

215. Acyl phosphate phosphohydrolase, EC 3.6.1.7
   H2O + Acyl phosphate => Phosphate + Carboxylic acid + 2 H+  (cytosol)

216. Secondary_alcohol:NAD+ oxidoreductase, EC 1.1.1.1
   NADH + H+ + Ketone => NAD + Secondary alcohol  (cytosol)

217. primary_alcohol:NADP+ oxidoreductase, EC 1.1.1.2, 1.1.1.71
   NADPH + H+ + RCHO => NADP + 1-Alcohol  (cytosol)

218. 1-Haloalkane halidohydrolase, EC 3.8.1.5
   H2O + 1-Haloalkane <=> H+ + 1-Alcohol + Halide  (cytosol)

219. (S)-2-haloacid halidohydrolase, EC 3.8.1.2, 3.8.1.10
   H2O + (S)-2-Haloacid <=> 2 H+ + Halide + (R)-2-Hydroxyacid  (cytosol)

220. Orthophosphoric-monoester phosphohydrolase (alkaline optimum), EC 3.1.3.1, 3.1.3.2
   H2O + Phosphate monoester => Phosphate + Alcohol + H+  (cytosol)

221. Dethiobiotin:sulfur sulfurtransferase, EC 2.8.1.6
   2 S-Adenosyl-L-methionine + S + Dethiobiotin => 2 L-Methionine + BIOT + 2 5'-Deoxyadenosine  (cytosol)

222. Formate acetyltransferase-glycine, EC 1.97.1.4
   S-Adenosyl-L-methionine + Dihydroflavodoxin + [Formate C-acetyltransferase]-glycine <=> L-Methionine + 5'-Deoxyadenosine + Flavodoxin semiquinone + [Formate C-acetyltransferase]-glycin-2-yl radical  (cytosol)

223. L-Histidinal:NAD+ oxidoreductase, EC 1.1.1.23
   2 NADH + H+ + L-Histidine => H2O + 2 NAD + L-Histidinal  (cytosol)

224. triacylglycerol acylhydrolase, EC 3.1.1.3, 3.1.1.34, 3.1.1.79
   H2O + Triglyceride => Carboxylic acid + H+ + 1,2-Diacyl-sn-glycerol  (cytosol)

225. 1,2-Diacyl-sn-glycerol acylhydrolase, EC 3.1.1.3
   H2O + 1,2-Diacyl-sn-glycerol => Carboxylic acid + H+ + 2-Glyceride  (cytosol)

226. acyl-[acyl-carrier-protein]:NAD+ oxidoreductase, EC 1.3.1.9
   NADH + H+ + trans-2,3-Dehydroacyl-[acyl-carrier protein] => NAD + Acyl-[acyl-carrier protein]  (cytosol)

227. NADH:ubiquinone oxidoreductase, EC 1.6.5.3
   NADH + H+ + Q => NAD + QH2  (cytosol)

228. Protein-tyrosine-phosphate phosphohydrolase, EC 3.1.3.48
   H2O + Protein tyrosine phosphate => Phosphate + H+ + Protein tyrosine  (cytosol)

229. Hydorogen-peroxide:hydrogen-peroxide oxidoreductase, EC 1.11.1.6
   2 O2 + 2 3-Hydroxyanthranilate => 2 H2O2 + 2 H+ + Cinnavalininate  (cytosol)

230. rxn06285, EC 2.1.1.72
   S-Adenosyl-L-methionine + DNA adenine => S-Adenosyl-homocysteine + H+ + DNA 6-methylaminopurine  (cytosol)

231. tRNA-uridine uracilmutase, EC 5.4.99.12
   tRNA uridine => tRNA pseudouridine  (cytosol)

232. alpha-L-fucoside fucohydrolase, EC 3.2.1.51
   H2O + alpha-L-Fucoside => Alcohol + L-Fucose  (cytosol)

233. S-Adenosyl-L-methionine:unsaturated-phospholipid methyltransferase, EC 2.1.1.79
   S-Adenosyl-L-methionine + Phospholipid olefinic fatty acid => S-Adenosyl-homocysteine + H+ + Phospholipid cyclopropane fatty acid  (cytosol)

234. tRNA-guanine:queuine tRNA-ribosyltransferase, EC 2.4.2.29
   Base Q + tRNA guanine => H+ + Guanine + tRNA queuine  (cytosol)

235. Monocarboxylic acid amide amidohydrolase, EC 3.5.1.4
   H2O + Monocarboxylic acid amide => NH3 + Carboxylic acid  (cytosol)

236. S-(2-Hydroxyacyl)glutathione hydrolase, EC 3.1.2.6
   H2O + S-(2-Hydroxyacyl)glutathione => GSH + 2-Hydroxy carboxylate  (cytosol)

237. arsenate reductase, EC 1.20.4.1
   2 GSH + 2 H+ + Arsenate <=> H2O + Oxidized glutathione + Arsenite  (cytosol)

238. Aminoacyl-tRNA aminoacylhydrolase, EC 3.1.1.29
   H2O + N-Substituted aminoacyl-tRNA => H+ + tRNA + N-Substituted amino acid  (cytosol)

239. Digalactosyl-diacylglycerol galactohydrolase, EC 3.2.1.22
   H2O + DGDG => Galactose + MGDG  (cytosol)

240. D-Galactosyl-N-acetyl-D-galactosaminyl-(N-acetylneuraminyl)-D-, EC 3.2.1.23
   H2O + GM1 => Galactose + GM2  (cytosol)

241. Cyanoglycoside glucohydrolase, EC 3.2.1.21
   H2O + Cyanoglycoside => D-Glucose + Cyanohydrin  (cytosol)

242. rxn06889, EC 1.1.1.1
   cis-3-Chloro-2-propene-1-ol => 2 H+ + cis-3-Chloroallyl aldehyde  (cytosol)

243. Formyl-L-methionyl peptide amidohydrolase, EC 3.5.1.88
   H2O + Formyl-L-methionyl peptide <=> Formate + H+ + Methionyl peptide  (cytosol)

244. rubredoxin:superoxide oxidoreductase, EC 1.15.1.2
   2 H+ + O2- + Reduced rubredoxin <=> H2O2 + Oxidized rubredoxin  (cytosol)

245. rxn07056, EC 3.5.1.1, 3.5.1.2, 3.5.1.3, 3.5.1.4, 3.5.1.5, 3.5.1.6, 3.5.1.12, 3.5.1.19, 3.5.1.20, 3.5.1.29, 3.5.1.30, 3.5.1.35, 3.5.1.38, 3.5.1.42, 3.5.1.43, 3.5.1.44
   H2O + Amide => NH3 + Carboxylic acid  (cytosol)

246. alpha-D-glucuronate:N-acetyl-beta-D-galactosaminyl-(1->4)-beta-D-, EC 2.4.1.226
   UDPglucuronate + N-Acetyl-beta-D-galactosaminyl-(1->4)-beta-D- glucuronosylproteoglycan <=> UDP + beta-D-Glucuronosyl-(1->3)-N-acetyl-beta-D-galactosaminyl-(1->4)- beta-D-glucuronosylproteoglycan  (cytosol)

247. NADH:quinone oxidoreductase, EC 1.6.5.2
   NADH + H+ + Chinone => NAD + Quinol  (cytosol)

248. 3-oxoacyl-[acyl-carrier-protein] reductase (n-C12:1), EC 1.1.1.100
   NADPH + H+ + 3-oxo-cis-dodec-5-enoyl-[acyl-carrier protein] => NADP + (R)-3-hydroxy-cis-dodec-5-enoyl-[acyl-carrier protein]  (cytosol)

249. 3-oxoacyl-[acyl-carrier-protein] reductase (n-C14:1), EC 1.1.1.100
   NADPH + H+ + 3-oxo-cis-myristol-7-eoyl-[acyl-carrier protein] => NADP + (R)-3-hydroxy-cis-myristol-7-eoyl-[acyl-carrier protein]  (cytosol)

250. 3-oxoacyl-[acyl-carrier-protein] reductase (n-C16:1), EC 1.1.1.100
   NADPH + H+ + 3-oxo-cis-palm-9-eoyl-[acyl-carrier protein] => NADP + (R)-3-hydroxy-cis-palm-9-eoyl-[acyl-carrier protein]  (cytosol)

251. 3-oxoacyl-[acyl-carrier-protein] reductase (n-C18:0), EC 1.1.1.100
   NADPH + H+ + 3-Oxooctadecanoyl-[acyl-carrier protein] => NADP + R-3-Hydroxyoctadecanoyl-acyl-carrierprotein-  (cytosol)

252. 3-oxoacyl-[acyl-carrier-protein] reductase (n-C18:1), EC 1.1.1.100
   NADPH + H+ + 3-oxo-cis-vacc-11-enoyl-[acyl-carrier protein] => NADP + (R)-3-hydroxy-cis-vacc-11-enoyl-[acyl-carrier protein]  (cytosol)

253. 3-oxoacyl-[acyl-carrier-protein] reductase (n-C4:0), EC 1.1.1.100
   NADPH + H+ + Acetoacetyl-ACP => NADP + (R)-3-Hydroxyacyl-[acyl-carrier protein]  (cytosol)

254. Arbutin 6-phosphate glucohydrolase, EC 3.2.1.86
   H2O + Arbutin-6P => D-glucose-6-phosphate + Quinol  (cytosol)

255. Biotin synthase, EC 2.8.1.6
   S-Adenosyl-L-methionine + S + Dethiobiotin => L-Methionine + H+ + BIOT + 5'-Deoxyadenosine  (cytosol)

256. cyclopropane fatty acid synthase (Phosphatidylethanolamine, n-C16:0), EC 2.1.1.79
   2 S-Adenosyl-L-methionine + phosphatidylethanolamine dihexadec-9enoyl => 2 S-Adenosyl-homocysteine + 3 H+ + cyclopropane phosphatidylethanolamine dihexadec-9,10-cyclo-anoyl  (cytosol)

257. cyclopropane fatty acid synthase (Phosphatidylglycerol, n-C16:0), EC 2.1.1.79
   2 S-Adenosyl-L-methionine + Phosphatidylglycerol dihexadec-9-enoyl => 2 S-Adenosyl-homocysteine + 2 H+ + cyclopropane phosphatidylglycerol dihexadec-9,10-cyclo-anoyl  (cytosol)

258. cyclopropane fatty acid synthase (Phosphatidylethanolamine, n-C18:0), EC 2.1.1.79
   2 S-Adenosyl-L-methionine + phosphatidylethanolamine dioctadec-11-enoyl => 2 S-Adenosyl-homocysteine + 3 H+ + cyclopropane phosphatidylethanolamine dioctadec-11,12-cyclo-anoyl  (cytosol)

259. cyclopropane fatty acid synthase (Phosphatidylglycerol, n-C18:0), EC 2.1.1.79
   2 S-Adenosyl-L-methionine + Phosphatidylglycerol dioctadec-11-enoyl => 2 S-Adenosyl-homocysteine + 2 H+ + cyclopropane phosphatidylglycerol dioctadec-11,12-cyclo-anoyl  (cytosol)

260. diacylglycerol kinase (n-C12:0), EC 2.7.1.107
   ATP + 1,2-Diacyl-sn-glycerol didodecanoyl => ADP + 1,2-didodecanoyl-sn-glycerol 3-phosphate  (cytosol)

261. diacylglycerol kinase (n-C14:0), EC 2.7.1.107
   ATP + 1,2-Diacyl-sn-glycerol ditetradecanoyl => ADP + 1,2-ditetradecanoyl-sn-glycerol 3-phosphate  (cytosol)

262. diacylglycerol kinase (n-C14:1), EC 2.7.1.107
   ATP + 1,2-Diacyl-sn-glycerol ditetradec-7-enoyl => ADP + 1,2-ditetradec-7-enoyl-sn-glycerol 3-phosphate  (cytosol)

263. diacylglycerol kinase (n-C16:0), EC 2.7.1.107
   ATP + 1,2-Diacyl-sn-glycerol dihexadecanoyl => ADP + 1,2-dihexadecanoyl-sn-glycerol 3-phosphate  (cytosol)

264. diacylglycerol kinase (n-C16:1), EC 2.7.1.107
   ATP + 1,2-Diacyl-sn-glycerol dihexadec-9-enoyl => ADP + 1,2-dihexadec-9-enoyl-sn-glycerol 3-phosphate  (cytosol)

265. diacylglycerol kinase (n-C18:0), EC 2.7.1.107
   ATP + 1,2-Diacyl-sn-glycerol dioctadecanoyl => ADP + 1,2-dioctadecanoyl-sn-glycerol 3-phosphate  (cytosol)

266. diacylglycerol kinase (n-C18:1), EC 2.7.1.107
   ATP + 1,2-Diacyl-sn-glycerol dioctadec-11-enoyl => ADP + 1,2-dioctadec-11-enoyl-sn-glycerol 3-phosphate  (cytosol)

267. enoyl-[acyl-carrier-protein] reductase (NADH) (n-C12:1), EC 1.3.1.9
   NADH + H+ + trans-3-cis-5-dodecenoyl-[acyl-carrier protein] => NAD + cis-dodec-5-enoyl-[acyl-carrier protein]  (cytosol)

268. enoyl-[acyl-carrier-protein] reductase (NADH) (n-C14:1), EC 1.3.1.9
   NADH + H+ + trans-3-cis-7-myristoleoyl-[acyl-carrier protein] => NAD + Tetradecenoyl-ACP  (cytosol)

269. enoyl-[acyl-carrier-protein] reductase (NADH) (n-C16:1), EC 1.3.1.9
   NADH + H+ + trans-3-cis-9-palmitoleoyl-[acyl-carrier protein] => NAD + Hexadecenoyl-ACP  (cytosol)

270. enoyl-[acyl-carrier-protein] reductase (NADH) (n-C18:0), EC 1.3.1.9
   NADH + H+ + trans-octadec-2-enoyl-[acyl-carrier protein] => NAD + Octadecanoyl-ACP  (cytosol)

271. enoyl-[acyl-carrier-protein] reductase (NADH) (n-C18:1), EC 1.3.1.9
   NADH + H+ + trans-3-cis-11-vacceoyl-[acyl-carrier protein] => NAD + Octadecenoyl-ACP  (cytosol)

272. fatty-acid-CoA ligase (decanoate transport via vectoral Co-A coupling), EC 6.2.1.3
   ATP + CoA + H+ + Decanoate => PPi + AMP + Decanoyl-CoA  (cytosol)

273. fatty-acid-CoA ligase (dodecanoate transport via vectoral Co-A coupling), EC 6.2.1.3
   ATP + CoA + H+ + ddca => PPi + AMP + Lauroyl-CoA  (cytosol)

274. fatty-acid-CoA ligase (tetradecenoate transport via vectoral Co-A coupling), EC 6.2.1.3
   ATP + CoA + H+ + tetradecenoate => PPi + AMP + Tetradecenoyl-CoA  (cytosol)

275. fatty-acid-CoA ligase (hexadecenoate transport via vectoral Co-A coupling), EC 6.2.1.3
   ATP + CoA + H+ + hexadecenoate => PPi + AMP + Hexadecenoyl-CoA  (cytosol)

276. fatty-acid-CoA ligase (octadecanoate transport via vectoral Co-A coupling), EC 6.2.1.3
   ATP + CoA + H+ + ocdca => PPi + AMP + strcoa  (cytosol)

277. fatty-acid-CoA ligase (octadecenoate transport via vectoral Co-A coupling), EC 6.2.1.3
   ATP + CoA + H+ + octadecenoate => PPi + AMP + Octadecenoyl-CoA  (cytosol)

278. fatty-acid-CoA ligase (hexanoate transport via vectoral Co-A coupling), EC 6.2.1.3
   ATP + CoA + H+ + Hexanoate => PPi + AMP + Hexanoyl-CoA  (cytosol)

279. fatty-acid-CoA ligase (octanoate transport via vectoral Co-A coupling), EC 6.2.1.3
   ATP + CoA + H+ + octanoate => PPi + AMP + Octanoyl-CoA  (cytosol)

280. Glycerophosphodiester phosphodiesterase (Glycerophosphoserine), EC 3.1.4.46
   H2O + Glycerophosphoserine => L-Serine + Glycerol-3-phosphate  (cytosol)

281. Glycerophosphodiester phosphodiesterase (Glycerophosphoglycerol), EC 3.1.4.46
   H2O + Glycerophosphoglycerol => Glycerol-3-phosphate + Glycerol  (cytosol)

282. murein L,D-carboxypeptidase (murein5px4p) (periplasm), EC 3.4.17.13
   H2O + two disacharide linked murein units, pentapeptide crosslinked tetrapeptide (A2pm->D-ala) (middle of chain) <=> Ala-Ala + two disacharide linked murein units, tripeptide crosslinked tetrapeptide (A2pm->D-ala) (middle of chain)  (cytosol)

283. murein L,D-carboxypeptidase (murein5p5p) (periplasm), EC 3.4.17.13
   H2O + two linked disacharide pentapeptide murein units (uncrosslinked, middle of chain) <=> Ala-Ala + two linked disacharide pentapeptide and tripeptide murein units (uncrosslinked, middle of chain)  (cytosol)

284. murein L,D-carboxypeptidase (murein5px3p) (periplasm), EC 3.4.17.13
   H2O + two disacharide linked murein units, pentapeptide corsslinked tripeptide (A2pm->A2pm) (middle of chain) <=> Ala-Ala + two disacharide linked murein units, tripeptide crosslinked tripeptide (A2pm->A2pm) (middle of chain)  (cytosol)

285. 5'-nucleotidase (dIMP), EC 3.1.3.5
   H2O + dIMP => Phosphate + H+ + Deoxyinosine  (cytosol)

286. Nucleoside triphosphate tripolyhydrolase, EC 3.1.5.1
   H2O + GTP => H+ + Guanosine + Triphosphate  (cytosol)

287. polyphosphate kinase, EC 2.7.4.1
   ATP + Phosphate + H+ <=> ADP + PPi  (cytosol)

288. UDP-N-acetyl-D-glucosamine pyrophosphohydrolase (periplasm), EC 3.6.1.45
   H2O + UDP-N-acetylglucosamine => UMP + N-Acetyl-D-glucosamine1-phosphate  (cytosol)

289. UDPgalactose pyrophosphohydrolase, EC 3.6.1.45
   H2O + UDP-galactose => UMP + D-Galactose 1-phosphate  (cytosol)

290. UDP-D-glucuronate pyrophosphohydrolase (periplasm), EC 3.6.1.45
   H2O + UDPglucuronate => UMP + D-Glucuronate 1-phosphate  (cytosol)

291. L-sorbitol dehydrogenase (L-sorbose-producing), EC 1.1.1.14
   NADH + H+ + L-Sorbose => NAD + D-Gulitol  (cytosol)

292. 1,4-alpha-glucan branching enzyme, EC 2.4.1.18
   Amylose <=> Glycogen  (cytosol)

293. cpd00155 phosphorylase, EC 2.4.1.1
   Phosphate + H+ + Glycogen <=> Glucose-1-phosphate + glycogen(n-1)  (cytosol)

294. glycogen phosphorylase, EC 2.4.1.1
   Phosphate + H+ + branching glycogen <=> Glucose-1-phosphate + glycogen(n-1)branch  (cytosol)

295. glycogen synthase (ADPGlc), EC 2.4.1.21
   ADPglucose + glycogen(n-1) <=> ADP + Glycogen  (cytosol)

296. 1,4-alpha-glucan branching enzyme (glycogen -> bglycogen), EC 2.4.1.18
   Glycogen <=> branching glycogen  (cytosol)

297. glutamate-5-semialdehyde dehydrogenase, EC 1.2.1.41
   NADH + L-Glutamyl 5-phosphate <=> NAD + Phosphate + L-Glutamate5-semialdehyde  (cytosol)

298. fatty-acid--CoA ligase (n-C26:0), peroxisomal, EC 6.2.1.3
   ATP + CoA + H+ + hexacosanoate => PPi + AMP + Hexacosanoyl-CoA  (cytosol)

299. fatty-acid--CoA ligase (n-C24:0), peroxisomal, EC 6.2.1.3
   ATP + CoA + H+ + tetracosanoate => PPi + AMP + Lignoceroyl-CoA  (cytosol)

300. fatty-acid--CoA ligase (octadecynoate), EC 6.2.1.3
   ATP + CoA + H+ + octadecynoate => PPi + AMP + Octadecynoyl-CoA  (cytosol)

301. biotin synthase, EC 2.8.1.6
   S + Dethiobiotin => 2 H+ + BIOT  (cytosol)

302. 4-amino-5-hydroxymethyl-2-methylpyrimidine synthetase
   AIR => Phosphate + Glycolaldehyde + Toxopyrimidine  (cytosol)

303. cytosine 5-methyltransferase, EC 2.1.1.37
   S-Adenosyl-L-methionine + Cytosine => S-Adenosyl-homocysteine + H+ + 5-Methylcytosine  (cytosol)

304. dihydroxy-acid dehydratase (2,3-dihydroxy-3-methylpentanoate), EC 4.2.1.9
   2,3-Dihydroxy-3-methylvalerate => H2O + (R)-2-Oxo-3-methylpentanoate  (cytosol)

305. Salicin 6-phosphate glucohydrolase, EC 3.2.1.86
   H2O + Salicin-6P => D-glucose-6-phosphate + Saligenin  (cytosol)

306. xylan 1,4-beta-xylosidase, EC 3.2.1.37
   H2O + 1,4-beta-D-Xylan <=> Xylose  (cytosol)

307. fatty-acid--CoA ligase (Iso-C16:1), EC 6.2.1.3
   ATP + CoA + Fatty acid (Iso-C16:1) => PPi + AMP + Iso-C16:1 CoA  (cytosol)

308. fatty-acid--CoA ligase (anteiso-C17:1), EC 6.2.1.3
   ATP + CoA + Fatty acid (Anteiso-C17:1) => PPi + AMP + Anteiso-C17:1 CoA  (cytosol)

309. fatty-acid--CoA ligase (Iso-C17:1), EC 6.2.1.3
   ATP + CoA + Fatty acid (Iso-C17:1) => PPi + AMP + Iso-C17:1 CoA  (cytosol)

310. dCMP deaminase (CMP), EC 3.5.4.12
   H2O + CMP + H+ => NH3 + UMP  (cytosol)

311. NAD kinase (GTP), EC 2.7.1.23
   NAD + GTP => NADP + GDP  (cytosol)

312. NAD kinase (dGTP), EC 2.7.1.23
   NAD + dGTP => NADP + dGDP  (cytosol)

313. NAD kinase (dTTP), EC 2.7.1.23
   NAD + TTP => NADP + dTDP  (cytosol)

314. cob(I)alamin adenosyltransferase, EC 2.5.1.17
   H2O + ATP + Cbl <=> Phosphate + PPi + Calomide  (cytosol)

315. CDP-glycerol:poly(glycerophosphate) glycerophosphotransferase, EC 2.7.8.12
   45 CDPglycerol + N-Acetyl-beta-D-mannosaminyl-1,4-N-acetyl-D- glucosaminyldiphosphoundecaprenol => 45 CMP + Prenol-45n teichoic acid  (cytosol)

316. Teichoic acid (unsubstituted) export, EC 3.6.3.40
   Prenol-45n teichoic acid + Peptidoglycan polymer (n-1 subunits) => Undecaprenylphosphate + glycerol teichoic acid (n=45), linked, unsubstituted  (cytosol)

317. Teichoic acid (D-alanine substituted) export, EC 3.6.3.40
   Prenol-45n teichoic acid-alanine substituted + Peptidoglycan polymer (n-1 subunits) => Undecaprenylphosphate + glycerol teichoic acid (n=45), linked, D-ala substituted  (cytosol)

318. isoheptadecanoyl-Diacylglycerol kinase, EC 2.7.1.107
   ATP + 1,2-Diisoheptadecanoyl-sn-glycerol => ADP + 1,2-diisoheptadecanoyl-sn-glycerol 3-phosphate  (cytosol)

319. anteisoheptadecanoyl-Diacylglycerol kinase, EC 2.7.1.107
   ATP + 1,2-Dianteisoheptadecanoyl-sn-glycerol => ADP + 1,2-dianteisoheptadecanoyl-sn-glycerol 3-phosphate  (cytosol)

320. isotetradecanoyl-Diacylglycerol kinase, EC 2.7.1.107
   ATP + 1,2-Diisotetradecanoyl-sn-glycerol => ADP + 1,2-diisotetradecanoyl-sn-glycerol 3-phosphate  (cytosol)

321. isopentadecanoyl-Diacylglycerol kinase, EC 2.7.1.107
   ATP + 1,2-Diisopentadecanoyl-sn-glycerol => ADP + 1,2-diisopentadecanoyl-sn-glycerol 3-phosphate  (cytosol)

322. anteisopentadecanoyl-Diacylglycerol kinase, EC 2.7.1.107
   ATP + 1,2-Dianteisopentadecanoyl-sn-glycerol => ADP + 1,2-dianteisopentadecanoyl-sn-glycerol 3-phosphate  (cytosol)

323. isohexadecanoyl-Diacylglycerol kinase, EC 2.7.1.107
   ATP + 1,2-Diisohexadecanoyl-sn-glycerol => ADP + 1,2-diisohexadecanoyl-sn-glycerol 3-phosphate  (cytosol)

324. palmitoyl-lipoteichoic acid synthesis (n=24), linked, unsubstituted, EC 2.7.8.12
   24 CDPglycerol + Diglucosyl-1,2 dipalmitoylglycerol => 24 CMP + Palmitoyllipoteichoic acid (n=24), linked, unsubstituted  (cytosol)

325. myristoyl-lipoteichoic acid synthesis (n=24), linked, unsubstituted, EC 2.7.8.12
   24 CDPglycerol + Diglucosyl-1,2 dimyristoylglycerol => 24 CMP + Myristoyllipoteichoic acid (n=24), linked, unsubstituted  (cytosol)

326. stearoyl-lipoteichoic acid synthesis (n=24), linked, unsubstituted, EC 2.7.8.12
   24 CDPglycerol + Diglucosyl-1,2 distearoylglycerol => 24 CMP + Stearoyllipoteichoic acid (n=24), linked, unsubstituted  (cytosol)

327. isoheptadecanoyl-lipoteichoic acid synthesis (n=24), linked, unsubstituted, EC 2.7.8.12
   24 CDPglycerol + Diglucosyl-1,2 diisoheptadecanoylglycerol => 24 CMP + Isoheptadecanoyllipoteichoic acid (n=24), linked, unsubstituted  (cytosol)

328. anteisoheptadecanoyl-lipoteichoic acid synthesis (n=24), linked, unsubstituted, EC 2.7.8.12
   24 CDPglycerol + Diglucosyl-1,2 dianteisoheptadecanoylglycerol => 24 CMP + Anteisoheptadecanoyllipoteichoic acid (n=24), linked, unsubstituted  (cytosol)

329. isotetradecanoyl-lipoteichoic acid synthesis (n=24), linked, unsubstituted, EC 2.7.8.12
   24 CDPglycerol + Diglucosyl-1,2 diisotetradecanoylglycerol => 24 CMP + Isotetradecanoyllipoteichoic acid (n=24), linked, unsubstituted  (cytosol)

330. isopentadecanoyl-lipoteichoic acid synthesis (n=24), linked, unsubstituted, EC 2.7.8.12
   24 CDPglycerol + Diglucosyl-1,2 diisopentadecanoylglycerol => 24 CMP + Isopentadecanoyllipoteichoic acid (n=24), linked, unsubstituted  (cytosol)

331. anteisopentadecanoyl-lipoteichoic acid synthesis (n=24), linked, unsubstituted, EC 2.7.8.12
   24 CDPglycerol + Diglucosyl-1,2 dianteisopentadecanoylglycerol => 24 CMP + Anteisopentadecanoyllipoteichoic acid (n=24), linked, unsubstituted  (cytosol)

332. isohexadecanoyl-lipoteichoic acid synthesis (n=24), linked, unsubstituted, EC 2.7.8.12
   24 CDPglycerol + Diglucosyl-1,2 diisohexadecanoylglycerol => 24 CMP + Isohexadecanoyllipoteichoic acid (n=24), linked, unsubstituted  (cytosol)

333. fatty-acid--CoA ligase (Iso-C14:0), EC 6.2.1.3
   ATP + CoA + H+ + fa1 => PPi + AMP + Iso-C14:0 CoA  (cytosol)

334. fatty-acid--CoA ligase (anteiso-C15:0), EC 6.2.1.3
   ATP + CoA + H+ + fa4 => PPi + AMP + Anteiso-C15:0 CoA  (cytosol)

335. fatty-acid--CoA ligase (Iso-C15:0), EC 6.2.1.3
   ATP + CoA + H+ + fa3 => PPi + AMP + Iso-C15:0 CoA  (cytosol)

336. fatty-acid--CoA ligase (Iso-C16:0), EC 6.2.1.3
   ATP + CoA + H+ + fa6 => PPi + AMP + Iso-C16:0 CoA  (cytosol)

337. fatty-acid--CoA ligase (anteiso-C17:0), EC 6.2.1.3
   ATP + CoA + H+ + fa12 => PPi + AMP + Anteiso-C17:0 CoA  (cytosol)

338. fatty-acid--CoA ligase (Iso-C17:0), EC 6.2.1.3
   ATP + CoA + H+ + fa11 => PPi + AMP + Iso-C17:0 CoA  (cytosol)

339. S-Adenosyl-L-methionine:tRNA (uracil-5-)-methyltransferase, EC 2.1.1.35
   S-Adenosyl-L-methionine + tRNA uridine => S-Adenosyl-homocysteine + H+ + tRNA containing thymine  (cytosol)

340. S-Adenosyl-L-methionine:tRNA (guanine-N1-)-methyltransferase, EC 2.1.1.31
   S-Adenosyl-L-methionine + tRNA guanine => S-Adenosyl-homocysteine + H+ + tRNA containing N1-methylguanine  (cytosol)

341. S-Adenosyl-L-methionine:tRNA (guanine-N7-)-methyltransferase, EC 2.1.1.33
   S-Adenosyl-L-methionine + tRNA guanine => S-Adenosyl-homocysteine + tRNA containing N7-methylguanine  (cytosol)

342. rxn11599, EC 3.5.2.6
   H2O + Penicillin G => H+ + Benzylpenicilloic acid  (cytosol)

343. S-Adenosyl-L-methionine:tRNA (uracil-5-)-methyltransferase, EC 2.1.1.35
   S-Adenosyl-L-methionine + tRNA UpsiC => S-Adenosyl-homocysteine + H+ + tRNA TpsiC  (cytosol)

344. ferrochelatase
   Fe2+ + Protoporphyrin <=> Heme + 2 H+  (cytosol)

345. adenine phosphoribosyltransferase, EC 2.4.2.7
   PPi + AICAR <=> PRPP + C04051  (cytosol)

346. 3-Hydroxybutyryl-CoA-hydratase
   H2O + Crotonyl-CoA <=> 3-Hydroxybutyryl-CoA  (cytosol)

347. 3-Hydroxybutyryl-CoA-reductase
   NAD + 3-Hydroxybutyryl-CoA <=> NADH + H+ + Acetoacetyl-CoA  (cytosol)

348. ferredoxin-NADP reductase, EC 1.18.1.2
   NADP + H+ + ferrodoxin (reduced form 4:2) <=> NADPH + ferrodoxin (oxidized form 4:2)  (cytosol)

349. proline oxidase, EC 1.5.1.2
   L-Proline + Ubiquinone-8 => H+ + 1-Pyrroline-5-carboxylate + Ubiquinol-8  (cytosol)

350. Spermidine dehydrogenase
   4-Aminobutanal + 1,3-Propanediamine + FADH2 => H2O + FAD + Spermidine  (cytosol)

351. Peptidoglycan subunit synthesis
   2 Undecaprenyl-diphospho-N-acetylmuramoyl--N-acetylglucosamine-L-ala-D-glu-meso-2-6-diaminopimeloyl-D-ala-D-ala => 2 H+ + 2 Bactoprenyl diphosphate + two linked disacharide pentapeptide murein units (uncrosslinked, middle of chain)  (cytosol)

352. [enzyme]-S-sulfanylcysteine:tRNA-uridine sulfurtransferase(ATP-hydrolysing), EC 2.8.1.4
   ATP + tRNA uridine + C15812 <=> PPi + AMP + C15811 + tRNA containing s2U  (cytosol)

353. cyclic bis(3->5')diguanylate 3-guanylylhydrolase, EC 3.1.4.52
   H2O + cdiGMP <=> 5'-Phosphoguanylyl(3'->5')guanosine  (cytosol)